lipid IVA biosynthesis

Organism: Zostera marina
Source: ZmarinaCyc enzyme list, placed on PMN pathways by enzyme name (computationally predicted pathway/genome database)

Identifier: NAGLIPASYN-PWY
Synonyms: lipid-A-precursor biosynthesis (E. coli)
Pathway class: Lipid IVA Biosynthesis
Linked pathways: UDP-N-acetyl-α-D-glucosamine -> UDP-N-acetyl-D-glucosamine biosynthesis I; lipid IVA (E. coli) -> Kdo transfer to lipid IVA I; a (3R)-3-hydroxytetradecanoyl-[acp] -> palmitate biosynthesis II (bacteria and plants)
Evidence in the reference record: experimental

Summary (from the reference record of this pathway):
Lipid A is a major cell envelop component of Gram-negative bacteria. There is no evidence of existence of lipid A in plants. However many gene homologous of the pathway have been identified from the Arabidopsis genome. It suggests that plants may use a similar pathway in synthesizing structural-similar compounds.

Steps:
1. UDP-N-acetyl-α-D-glucosamine + a (3R)-3-hydroxytetradecanoyl-[acp] => UDP-3-O-[(3R)-3-hydroxymyristoyl]-N-acetyl-α-D-glucosamine + a soluble [acyl-carrier protein] (EC 2.3.1.129; UDPNACETYLGLUCOSAMACYLTRANS-RXN)
   enzyme: UDP-N-acetylglucosamine acyltransferase, encoded by Zosma05g00890, Zosma07g03090
2. UDP-3-O-[(3R)-3-hydroxymyristoyl]-N-acetyl-α-D-glucosamine + H2O => UDP-3-O-[(3R)-3-hydroxymyristoyl]-α-D-glucosamine + acetate (EC 3.5.1.108; UDPACYLGLCNACDEACETYL-RXN)
   enzyme: UDP-3-O-acyl-N-acetylglucosamine deacetylase, encoded by Zosma06g09230, Zosma07g02880
3. a (3R)-3-hydroxytetradecanoyl-[acp] + UDP-3-O-[(3R)-3-hydroxymyristoyl]-α-D-glucosamine => UDP-2-N,3-O-bis[(3R)-3-hydroxytetradecanoyl]-α-D-glucosamine + a soluble [acyl-carrier protein] + H+ (EC 2.3.1.191; UDPHYDROXYMYRGLUCOSAMNACETYLTRANS-RXN)
   enzyme: UDP-3-O-(3-hydroxymyristoyl)glucosamine N-acyltransferase, encoded by Zosma03g24760
4. H2O + UDP-2-N,3-O-bis[(3R)-3-hydroxytetradecanoyl]-α-D-glucosamine => 2 H+ + lipid X (E. coli) + UMP (EC 3.6.1.54; LIPIDXSYNTHESIS-RXN)
   no enzyme is linked to this step in the database
5. lipid X (E. coli) + UDP-2-N,3-O-bis[(3R)-3-hydroxytetradecanoyl]-α-D-glucosamine => lipid A disaccharide (E. coli) + UDP + H+ (EC 2.4.1.182; LIPIDADISACCHARIDESYNTH-RXN)
   enzyme: lipid A disaccharide synthase, encoded by Zosma04g21190, Zosma07g03010
6. lipid A disaccharide (E. coli) + ATP => lipid IVA (E. coli) + ADP + H+ (EC 2.7.1.130; TETRAACYLDISACC4KIN-RXN)
   enzyme: tetraacyldisaccharide 4'-kinase, encoded by Zosma03g22860

Genes (8): Zosma05g00890, Zosma07g03090, Zosma06g09230, Zosma07g02880, Zosma03g24760, Zosma04g21190, Zosma07g03010, Zosma03g22860
